Fatty acid biosynthesis in Catenaria anguillulae PL171

Class: Lipid metabolism. Proteins placed by automatic annotation (unreviewed entries).

Member: very-long-chain (3R)-3-hydroxyacyl-CoA dehydratase (EC 4.2.1.134). Genes: BCR44DRAFT_134744 (A0A1Y2HEY2)
  a very-long-chain (3R)-3-hydroxyacyl-CoA = a very-long-chain (2E)-enoyl-CoA + H2O [RHEA:45812]
Member: very-long-chain 3-oxoacyl-CoA reductase (EC 1.1.1.330). Genes: BCR44DRAFT_51331 (A0A1Y2I028)
  a very-long-chain (3R)-3-hydroxyacyl-CoA + NADP(+) = a very-long-chain 3-oxoacyl-CoA + NADPH + H(+) [RHEA:48680]
